Cell wall organisation > hemicellulose > xyloglucan > modification and degradation > 1,6-alpha-xylosidase
Eucalyptus grandis, MapMan bin assignment (PLAZA 5.0)

Identifier: 21.2.1.2.5
Parent bin: Cell wall organisation > hemicellulose > xyloglucan > modification and degradation

Genes assigned to this bin (1):
- LOC104453802 (alpha-xylosidase 1)
